L-arginine biosynthesis in Donghicola eburneus

Class: Amino-acid biosynthesis. Proteins placed by automatic annotation (unreviewed entries).

Sub-pathway: N(2)-acetyl-L-ornithine from L-glutamate
Step 1 of 4: amino-acid N-acetyltransferase (EC 2.3.1.1); glutamate N-acetyltransferase (EC 2.3.1.35). Genes: argJ (KARMA_3529, A0A1M4N379)
  L-glutamate + acetyl-CoA = N-acetyl-L-glutamate + CoA + H(+) [RHEA:24292]
  N(2)-acetyl-L-ornithine + L-glutamate = N-acetyl-L-glutamate + L-ornithine [RHEA:15349]
Step 2 of 4: acetylglutamate kinase (EC 2.7.2.8). Genes: argB (KARMA_3174, A0A1M4N298)
  N-acetyl-L-glutamate + ATP = N-acetyl-L-glutamyl 5-phosphate + ADP [RHEA:14629]
Step 3 of 4: N-acetyl-gamma-glutamyl-phosphate reductase (EC 1.2.1.38). Genes: argC (KARMA_2655, A0A1M4N5S8)
  N-acetyl-L-glutamate 5-semialdehyde + phosphate + NADP(+) = N-acetyl-L-glutamyl 5-phosphate + NADPH + H(+) [RHEA:21588]
Step 4 of 4: acetylornithine transaminase (EC 2.6.1.11). Genes: argD (KARMA_1050, A0A1M4MYJ3)
  N(2)-acetyl-L-ornithine + 2-oxoglutarate = N-acetyl-L-glutamate 5-semialdehyde + L-glutamate [RHEA:18049]

Sub-pathway: carbamoyl phosphate from bicarbonate
Step 1 of 1: carbamoyl-phosphate synthase (glutamine-hydrolyzing) (EC 6.3.5.5). Genes: carA (KARMA_2412, A0A1M4N285)
  hydrogencarbonate + L-glutamine + 2 ATP + H2O = carbamoyl phosphate + L-glutamate + 2 ADP + phosphate + 2 H(+) [RHEA:18633]
  L-glutamine + H2O = L-glutamate + NH4(+) [RHEA:15889]
Step 1 of 1: carbamoyl-phosphate synthase (glutamine-hydrolyzing) (EC 6.3.5.5); carbamoyl-phosphate synthase (ammonia) (EC 6.3.4.16). Genes: carB (KARMA_1026, A0A1M4MYK2)
  hydrogencarbonate + L-glutamine + 2 ATP + H2O = carbamoyl phosphate + L-glutamate + 2 ADP + phosphate + 2 H(+) [RHEA:18633]
  hydrogencarbonate + NH4(+) + 2 ATP = carbamoyl phosphate + 2 ADP + phosphate + 2 H(+) [RHEA:18029]

Sub-pathway: L-arginine from L-ornithine and carbamoyl phosphate
Step 2 of 3: argininosuccinate synthase (EC 6.3.4.5). Genes: argG (KARMA_3611, A0A1M4N3E6)
  L-citrulline + L-aspartate + ATP = 2-(N(omega)-L-arginino)succinate + AMP + diphosphate + H(+) [RHEA:10932]
Step 3 of 3: argininosuccinate lyase (EC 4.3.2.1). Genes: argH (KARMA_3111, A0A1M4N217)
  2-(N(omega)-L-arginino)succinate = fumarate + L-arginine [RHEA:24020]
